Organism: Yersinia enterocolitica sub enterocolitica 8081, genome GCF_000009345.1 (Gammaproteobacteria); 10 of 12 orthologous groups of one pathway present.

- MenF, Isochorismate synthase (COG1169; EC 5.4.4.2): YE_RS06970 (WP_011815958.1, 452 aa)
- MenD, 2-succinyl-5-enolpyruvyl-6-hydroxy-3-cyclohexene-1-carboxylate synthase (COG1165; EC 2.2.1.9): YE_RS06975 (WP_011815959.1, 557 aa)
- MenH, 2-succinyl-6-hydroxy-2,4-cyclohexadiene-1-carboxylate synthase (COG0596; EC 4.2.99.20): YE_RS06980 (WP_144405158.1, 275 aa), YE_RS09005 (WP_011816174.1, 318 aa), YE_RS09770 (WP_005169992.1, 278 aa), YE_RS14170 (WP_011816755.1, 230 aa), YE_RS14885 (WP_005167956.1, 264 aa), YE_RS20035 (WP_011817359.1, 258 aa)
- MenC, O-succinylbenzoate synthase (COG1441; EC 4.2.1.113): YE_RS06990 (WP_011815961.1, 323 aa)
- MenE/FadK, O-succinylbenzoic acid-CoA ligase (COG0318; EC 6.2.1.26): YE_RS06995 (WP_042661375.1, 473 aa), YE_RS11895 (WP_005169210.1, 564 aa), YE_RS16680 (WP_011816988.1, 718 aa)
- MenB, 1,4-dihydroxy-2-naphthoyl-CoA synthase (COG0447; EC 4.1.3.36): YE_RS06985 (WP_005171617.1, 285 aa)
- FadM, 1,4-dihydroxy-2-naphthoyl-CoA hydrolase (COG0824; EC 3.1.2.28): YE_RS04605 (WP_005173101.1, 142 aa), YE_RS14705 (WP_005165498.1, 133 aa), YE_RS15700 (WP_005167645.1, 135 aa)
- MenA, 1,4-dihydroxy-2-naphthoate polyprenyltransferase (COG1575; EC 2.5.1.74): YE_RS00520 (WP_042661566.1, 310 aa)
- Add, 6-amino-6-deoxyfutalosine deaminase (COG1816; EC 3.5.4.40): YE_RS10085 (WP_011816291.1, 332 aa)
- MtnN, Futalosine hydrolase (COG0775; EC 3.2.2.26): YE_RS03740 (WP_005167232.1, 233 aa), YE_RS10295 (WP_005169715.1, 486 aa)
Not found in this genome: MqnA (COG1427), MqnD (COG2107)

Pathway or system: Menaquinone biosynthesis.
